Ribosome - Streptomyces marincola
KEGG pathway smao03010
Organism: Streptomyces marincola (Prokaryotes > Bacteria > Actinomycetota > Streptomyces)
Genes are placed on KEGG's reference pathway by orthology. The organism may not use every step.
Class: Genetic Information Processing > Translation

## Genes
CAG99_23120: 30S ribosomal protein S1 [K02945]
CAG99_04705: 30S ribosomal protein S2 [K02967]
CAG99_09370: 30S ribosomal protein S3 [K02982]
CAG99_09270: 30S ribosomal protein S4 [K02986]
CAG99_25475: 30S ribosomal protein S4 [K02986]
CAG99_09320: 30S ribosomal protein S5 [K02988]
CAG99_13685: 30S ribosomal protein S6 [K02990]
CAG99_09455: 30S ribosomal protein S7 [K02992]
CAG99_09335: 30S ribosomal protein S8 [K02994]
CAG99_09230: 30S ribosomal protein S9 [K02996]
CAG99_09405: 30S ribosomal protein S10 [K02946]
CAG99_09275: 30S ribosomal protein S11 [K02948]
CAG99_09460: 30S ribosomal protein S12 [K02950]
CAG99_09280: 30S ribosomal protein S13 [K02952]
CAG99_07945: 30S ribosomal protein S14 [K02954]
CAG99_09340: 30S ribosomal protein S14 [K02954]
CAG99_04335: 30S ribosomal protein S15 [K02956]
CAG99_04785: 30S ribosomal protein S16 [K02959]
CAG99_13695: 30S ribosomal protein S18 [K02963]
CAG99_09380: 30S ribosomal protein S19 [K02965]
CAG99_20185: 30S ribosomal protein S20 [K02968]
CAG99_09490: 50S ribosomal protein L1 [K02863]
CAG99_09385: 50S ribosomal protein L2 [K02886]
CAG99_09400: 50S ribosomal protein L3 [K02906]
CAG99_09395: 50S ribosomal protein L4 [K02926]
CAG99_09345: 50S ribosomal protein L5 [K02931]
CAG99_09330: 50S ribosomal protein L6 [K02933]
CAG99_09475: 50S ribosomal protein L7/L12 [K02935]
CAG99_13700: 50S ribosomal protein L9 [K02939]
CAG99_09480: 50S ribosomal protein L10 [K02864]
CAG99_09495: 50S ribosomal protein L11 [K02867]
CAG99_09235: 50S ribosomal protein L13 [K02871]
CAG99_09310: 50S ribosomal protein L15 [K02876]
CAG99_09365: 50S ribosomal protein L16 [K02878]
CAG99_09260: 50S ribosomal protein L17 [K02879]
CAG99_09325: 50S ribosomal protein L18 [K02881]
CAG99_04765: 50S ribosomal protein L19 [K02884]
CAG99_25060: 50S ribosomal protein L20 [K02887]
CAG99_19280: 50S ribosomal protein L21 [K02888]
CAG99_09375: 50S ribosomal protein L22 [K02890]
CAG99_09390: 50S ribosomal protein L23 [K02892]
CAG99_09350: 50S ribosomal protein L24 [K02895]
CAG99_16725: 50S ribosomal protein L25/general stress protein Ctc [K02897]
CAG99_19285: 50S ribosomal protein L27 [K02899]
CAG99_04915: 50S ribosomal protein L28 [K02902]
CAG99_07940: 50S ribosomal protein L28 [K02902]
CAG99_09360: 50S ribosomal protein L29 [K02904]
CAG99_09315: 50S ribosomal protein L30 [K02907]
CAG99_05875: 50S ribosomal protein L31 [K02909]
CAG99_09805: 50S ribosomal protein L31 [K02909]
CAG99_11720: 50S ribosomal protein L31 [K02909]
CAG99_04870: 50S ribosomal protein L32 [K02911]
CAG99_07935: 50S ribosomal protein L32 [K02911]
CAG99_09550: 50S ribosomal protein L33 [K02913]
CAG99_09855: 50S ribosomal protein L33 [K02913]
CAG99_13565: 50S ribosomal protein L34 [K02914]
CAG99_25055: 50S ribosomal protein L35 [K02916]
CAG99_09285: 50S ribosomal protein L36 [K02919]
CAG99_04285: 16S ribosomal RNA [K01977]
rrf (CAG99_04275): 5S ribosomal RNA [K01985]
